Organism: Solanum lycopersicum
Source: PlantRegMap
Method: promoter scan with the factor's binding motif, no further support

Genes with the motif in their promoter (330):
AAT, ABCG27, ADH2B7d, CNX61.0, copz1, CycA1, ERF7, EXPA3, H2B-3, ht3, SEU4, Solyc00g006690.2, Solyc00g009660.1, Solyc00g019750.1, Solyc00g021530.1, Solyc00g028560.1, Solyc00g029060.1, Solyc00g029070.1, Solyc00g031020.1, Solyc00g042640.1, Solyc00g050030.1, Solyc00g057880.2, Solyc00g063510.1, Solyc00g085770.1, Solyc00g088210.1,
Solyc00g090640.1, Solyc00g104730.1, Solyc00g109850.1, Solyc00g110060.1, Solyc00g110070.1, Solyc00g112820.1, Solyc00g123240.1, Solyc00g126420.1, Solyc00g129680.1, Solyc01g007110.2, Solyc01g007960.2, Solyc01g010140.1, Solyc01g014010.1, Solyc01g014170.1, Solyc01g014980.2, Solyc01g021660.1, Solyc01g038230.1, Solyc01g056640.1, Solyc01g057030.1, Solyc01g057790.1, Solyc01g068010.1, Solyc01g068260.2, Solyc01g068400.2, Solyc01g068620.2, Solyc01g079540.2,
Solyc01g080690.2, Solyc01g087180.2, Solyc01g087490.2, Solyc01g087720.2, Solyc01g089930.1, Solyc01g090570.1, Solyc01g098740.2, Solyc01g099930.2, Solyc01g102930.1, Solyc01g104110.2, Solyc01g104200.2, Solyc01g104730.2, Solyc02g014510.1, Solyc02g014570.1, Solyc02g014630.1, Solyc02g014640.1, Solyc02g014650.1, Solyc02g014660.1, Solyc02g014870.2, Solyc02g021010.1, Solyc02g021710.1, Solyc02g023990.2, Solyc02g030480.2, Solyc02g032130.1, Solyc02g033070.1,
Solyc02g062050.1, Solyc02g063210.1, Solyc02g067390.2, Solyc02g071840.1, Solyc02g077480.1, Solyc02g084120.1, Solyc02g084810.2, Solyc02g085180.2, Solyc02g088490.2, Solyc02g088850.2, Solyc02g089360.2, Solyc02g091750.2, Solyc02g094460.1, Solyc02g094480.2, Solyc02g094620.1, Solyc03g005190.2, Solyc03g006340.2, Solyc03g025400.2, Solyc03g031680.2, Solyc03g031950.1, Solyc03g033240.1, Solyc03g043870.2, Solyc03g044370.2, Solyc03g071770.1, Solyc03g071830.1,
Solyc03g078790.1, Solyc03g082340.1, Solyc03g083210.2, Solyc03g093210.2, Solyc03g095510.2, Solyc03g095700.1, Solyc03g096750.1, Solyc03g097120.2, Solyc03g097880.1, Solyc03g098160.2, Solyc03g111220.1, Solyc03g115340.1, Solyc03g116760.2, Solyc03g117200.2, Solyc03g117700.1, Solyc03g118860.2, Solyc04g005210.1, Solyc04g005460.1, Solyc04g011330.1, Solyc04g015460.2, Solyc04g024640.1, Solyc04g025330.1, Solyc04g045280.1, Solyc04g045310.2, Solyc04g049430.1,
Solyc04g050820.1, Solyc04g051140.1, Solyc04g051310.2, Solyc04g052900.1, Solyc04g071220.1, Solyc04g071500.2, Solyc04g072540.2, Solyc04g073940.2, Solyc04g074660.1, Solyc04g082040.2, Solyc04g082800.2, Solyc04g083010.2, Solyc05g005220.1, Solyc05g005750.2, Solyc05g005810.2, Solyc05g007160.2, Solyc05g007670.2, Solyc05g011810.2, Solyc05g012390.2, Solyc05g012740.1, Solyc05g013510.2, Solyc05g014490.1, Solyc05g014980.2, Solyc05g015240.1, Solyc05g016520.1,
Solyc05g024130.1, Solyc05g025960.1, Solyc05g026580.1, Solyc05g041900.1, Solyc05g046180.1, Solyc05g046390.2, Solyc05g047600.2, Solyc05g049910.1, Solyc05g049930.1, Solyc05g050130.2, Solyc05g050440.2, Solyc05g050920.2, Solyc05g050930.1, Solyc05g051970.2, Solyc05g053120.1, Solyc05g053380.2, Solyc05g053950.2, Solyc05g054060.2, Solyc05g054590.2, Solyc05g055110.2, Solyc05g055560.1, Solyc05g055680.2, Solyc05g055720.1, Solyc06g009410.1, Solyc06g019110.1,
Solyc06g033850.2, Solyc06g033970.1, Solyc06g035840.1, Solyc06g035850.1, Solyc06g043360.1, Solyc06g050510.2, Solyc06g050570.1, Solyc06g051450.1, Solyc06g060390.2, Solyc06g060900.1, Solyc06g061010.2, Solyc06g062490.2, Solyc06g065590.2, Solyc06g066140.1, Solyc06g066570.2, Solyc06g069870.2, Solyc06g071070.1, Solyc06g075130.2, Solyc06g075450.1, Solyc06g075490.1, Solyc06g075500.2, Solyc06g076980.2, Solyc07g005830.2, Solyc07g006560.2, Solyc07g007410.2,
Solyc07g016120.1, Solyc07g018110.1, Solyc07g018420.1, Solyc07g019530.2, Solyc07g021330.1, Solyc07g027010.1, Solyc07g032550.1, Solyc07g032560.1, Solyc07g040810.1, Solyc07g042260.2, Solyc07g045140.2, Solyc07g047950.1, Solyc07g049750.2, Solyc07g054010.1, Solyc07g054730.1, Solyc07g054990.1, Solyc07g055460.2, Solyc07g056200.2, Solyc07g056330.2, Solyc07g061770.2, Solyc07g063100.2, Solyc07g066500.1, Solyc08g006020.2, Solyc08g007010.2, Solyc08g008440.1,
Solyc08g008510.2, Solyc08g008560.1, Solyc08g014290.1, Solyc08g015800.1, Solyc08g036540.1, Solyc08g044520.1, Solyc08g045800.1, Solyc08g065510.1, Solyc08g065530.1, Solyc08g065850.1, Solyc08g066420.1, Solyc08g066480.1, Solyc08g074770.1, Solyc08g075330.1, Solyc08g075720.1, Solyc08g076940.1, Solyc08g079220.1, Solyc08g079660.2, Solyc08g079760.2, Solyc08g082460.2, Solyc08g083370.2, Solyc09g005920.2, Solyc09g007130.2, Solyc09g008550.2, Solyc09g009000.2,
Solyc09g009740.1, Solyc09g015230.1, Solyc09g018090.1, Solyc09g042540.1, Solyc09g065050.1, Solyc09g065440.2, Solyc09g072530.1, Solyc09g072540.1, Solyc09g075010.2, Solyc09g089690.2, Solyc09g089700.2, Solyc09g090930.2, Solyc10g006380.1, Solyc10g006570.2, Solyc10g006640.2, Solyc10g006810.2, Solyc10g007170.1, Solyc10g008330.2, Solyc10g008660.1, Solyc10g008930.1, Solyc10g011850.1, Solyc10g036770.1, Solyc10g039250.1, Solyc10g045080.1, Solyc10g049340.1,
Solyc10g054100.1, Solyc10g074960.1, Solyc10g074990.1, Solyc10g076600.1, Solyc10g076770.1, Solyc10g079400.1, Solyc10g079970.1, Solyc10g080320.1, Solyc10g080900.1, Solyc10g081230.1, Solyc10g084480.1, Solyc10g085290.1, Solyc10g085440.1, Solyc11g005160.1, Solyc11g005950.1, Solyc11g007680.1, Solyc11g008350.1, Solyc11g009020.1, Solyc11g012020.1, Solyc11g012310.1, Solyc11g013010.1, Solyc11g013190.1, Solyc11g020740.1, Solyc11g027630.1, Solyc11g039480.1,
Solyc11g039510.1, Solyc11g039840.1, Solyc11g042490.1, Solyc11g056240.1, Solyc11g065100.1, Solyc11g065860.1, Solyc11g066940.1, Solyc11g067090.1, Solyc11g067330.1, Solyc11g069610.1, Solyc11g071260.1, Solyc11g071890.1, Solyc11g072290.1, Solyc11g072580.1, Solyc12g007270.1, Solyc12g008420.1, Solyc12g010510.1, Solyc12g011390.1, Solyc12g013550.1, Solyc12g027530.1, Solyc12g033110.1, Solyc12g044480.1, Solyc12g044770.1, Solyc12g056530.1, Solyc12g056780.1,
Solyc12g089190.1, Solyc12g089220.1, Solyc12g094480.1, TFT1, WRKYIId-4

Regulon: Solyc11g010710.1 targets
